A KEGG organism pathway
Organism: Desulfomicrobium sp. ZS1 (Prokaryotes > Bacteria > Thermodesulfobacteriota > Desulfomicrobium)
Genes are placed on KEGG's reference pathway by orthology. The organism may not use every step.

Reaction sequence 1 (genes listed for only part of it):
1. Pyruvate => (R)-2-Methylmalate. Reaction R07399. No gene is listed for this step.
2. (R)-2-Methylmalate <=> 2-Methylmaleate. (R)-2-Methylmalate <=> 2-Methylmaleate + H2O (R03896, EC 4.2.1.35). Catalysed by 3-isopropylmalate/(R)-2-methylmalate dehydratase large subunit: leuC (NLA06_08735); 3-isopropylmalate/(R)-2-methylmalate dehydratase small subunit: NLA06_08730.
3. 2-Methylmaleate <=> D-erythro-3-Methylmalate. 2-Methylmaleate + H2O <=> D-erythro-3-Methylmalate (R03898, EC 4.2.1.35). Catalysed by 3-isopropylmalate/(R)-2-methylmalate dehydratase large subunit: leuC; 3-isopropylmalate/(R)-2-methylmalate dehydratase small subunit: NLA06_08730.
4. D-erythro-3-Methylmalate <=> 2-Oxobutanoate. 2-Oxobutanoate + CO2 + NADH + H+ <=> D-erythro-3-Methylmalate + NAD+ (R00994, EC 1.1.1.85). Catalysed by 3-isopropylmalate dehydrogenase: leuB (NLA06_08725).

Further reactions:
Pyruvate => (S)-2-Acetolactate. (S)-2-Acetolactate + CO2 <=> 2 Pyruvate (R00226, EC 2.2.1.6). Catalysed by acetolactate synthase I/II/III large subunit: ilvB (NLA06_05700), ilvB (NLA06_10890); acetolactate synthase I/III small subunit: ilvN (NLA06_05705), ilvN (NLA06_10885), ilvN (NLA06_13355).
Itaconate <=> Itaconyl-CoA. ATP + Itaconate + CoA <=> ADP + Orthophosphate + Itaconyl-CoA (R02404, EC 6.2.1.5). Catalysed by succinyl-CoA synthetase alpha subunit: NLA06_05965, sucD (NLA06_09210); succinyl-CoA synthetase beta subunit: NLA06_05970.

The pathway described above: C5-Branched dibasic acid metabolism - Desulfomicrobium sp. ZS1
KEGG pathway desu00660
Class: Metabolism > Carbohydrate metabolism
